Organism: Brachypodium distachyon
Source: MapMan bin assignment (PLAZA 5.0)

Genes assigned to this bin (2):
- LOC100823414 (uncharacterized LOC100823414)
- LOC100842017 (uncharacterized LOC100842017)

MapMan bin: DNA damage response > nucleotide excision repair (NER) > multi-functional TFIIh complex > CAK kinase module > scaffolding subunit TFB3
Identifier: 14.6.3.1.1
Parent bin: DNA damage response > nucleotide excision repair (NER) > multi-functional TFIIh complex > CAK kinase module
